Cell cycle > mitosis and meiosis > sister chromatid separation > spindle assembly checkpoint machinery > MAD2 checkpoint protein
Galdieria sulphuraria, MapMan bin assignment (Mercator4 X4, Ensembl Plants 39)

Identifier: 13.3.5.5.4
Parent bin: Cell cycle > mitosis and meiosis > sister chromatid separation > spindle assembly checkpoint machinery

Genes assigned to this bin (1):
- Gasu_15430 (mitotic spindle assembly checkpoint protein MAD2)
